Enterobactin biosynthesis in Pseudoalteromonas tunicata D2

Class: Siderophore biosynthesis. Proteins placed by automatic annotation (unreviewed entries).

Member. Genes: PTD2_11159 (A4C5W6)
  apo-[peptidyl-carrier protein] + CoA = holo-[peptidyl-carrier protein] + adenosine 3',5'-bisphosphate + H(+) [RHEA:46228]
  apo-[aryl-carrier protein] + CoA = holo-[aryl-carrier protein] + adenosine 3',5'-bisphosphate + H(+) [RHEA:48404]
